Primary bile acid biosynthesis - Cervus canadensis (wapiti)
KEGG pathway ccad00120
Organism: Cervus canadensis (wapiti) (Eukaryotes > Animals > Mammals > Artiodactyla)
The steps and any description are KEGG's general ones. This genome's genes are matched to them by orthology.
Class: Metabolism > Lipid metabolism

beta-Oxidation, peroxisome, tri/dihydroxycholestanoyl-CoA => choloyl/chenodeoxycholoyl-CoA (module M00862, complete in this genome)
1) (25S)-3alpha,7alpha,12alpha-Trihydroxy-5beta-cholestan-26-oyl-CoA => (24E)-3alpha,7alpha,12alpha-Trihydroxy-5beta-cholest-24-enoyl-CoA. (25S)-3alpha,7alpha,12alpha-Trihydroxy-5beta-cholestan-26-oyl-CoA + Acceptor <=> (24E)-3alpha,7alpha,12alpha-Trihydroxy-5beta-cholest-24-enoyl-CoA + Reduced acceptor (R08735, EC 1.17.99.3). Catalysed by 3alpha,7alpha,12alpha-trihydroxy-5beta-cholestanoyl-CoA 24-hydroxylase: ACOX2 (122424314).
2) (24E)-3alpha,7alpha,12alpha-Trihydroxy-5beta-cholest-24-enoyl-CoA => (24R,25R)-3alpha,7alpha,12alpha,24-Tetrahydroxy-5beta-cholestanoyl-CoA. (24R,25R)-3alpha,7alpha,12alpha,24-Tetrahydroxy-5beta-cholestanoyl-CoA <=> (24E)-3alpha,7alpha,12alpha-Trihydroxy-5beta-cholest-24-enoyl-CoA + H2O (R04813, EC 4.2.1.107). Catalysed by (3R)-3-hydroxyacyl-CoA dehydrogenase / 3a,7a,12a-trihydroxy-5b-cholest-24-enoyl-CoA hydratase / enoyl-CoA hydratase 2: HSD17B4 (122440074).
3) (24R,25R)-3alpha,7alpha,12alpha,24-Tetrahydroxy-5beta-cholestanoyl-CoA => 3alpha,7alpha,12alpha-Trihydroxy-5beta-24-oxocholestanoyl-CoA. (24R,25R)-3alpha,7alpha,12alpha,24-Tetrahydroxy-5beta-cholestanoyl-CoA + NAD+ <=> 3alpha,7alpha,12alpha-Trihydroxy-5beta-24-oxocholestanoyl-CoA + NADH + H+ (R04812, EC 1.1.1.-). Catalysed by (3R)-3-hydroxyacyl-CoA dehydrogenase / 3a,7a,12a-trihydroxy-5b-cholest-24-enoyl-CoA hydratase / enoyl-CoA hydratase 2: HSD17B4.
4) 3alpha,7alpha,12alpha-Trihydroxy-5beta-24-oxocholestanoyl-CoA => Choloyl-CoA. Propanoyl-CoA + Choloyl-CoA <=> CoA + 3alpha,7alpha,12alpha-Trihydroxy-5beta-24-oxocholestanoyl-CoA (R03719, EC 2.3.1.176). Catalysed by sterol carrier protein 2: SCP2 (122436963).
5) New starting compound: (25S)-3alpha,7alpha-Dihydroxy-5beta-cholestanoyl-CoA => (24E)-3alpha,7alpha-Dihydroxy-5beta-cholest-24-enoyl-CoA. (25S)-3alpha,7alpha-Dihydroxy-5beta-cholestanoyl-CoA + Acceptor <=> (24E)-3alpha,7alpha-Dihydroxy-5beta-cholest-24-enoyl-CoA + Reduced acceptor (R08740, EC 1.17.99.3). Catalysed by 3alpha,7alpha,12alpha-trihydroxy-5beta-cholestanoyl-CoA 24-hydroxylase: ACOX2.
6) (24E)-3alpha,7alpha-Dihydroxy-5beta-cholest-24-enoyl-CoA => (24R,25R)-3alpha,7alpha,24-Trihydroxy-5beta-cholestanoyl-CoA. (24E)-3alpha,7alpha-Dihydroxy-5beta-cholest-24-enoyl-CoA + H2O <=> (24R,25R)-3alpha,7alpha,24-Trihydroxy-5beta-cholestanoyl-CoA (R04809, EC 4.2.1.107). Catalysed by (3R)-3-hydroxyacyl-CoA dehydrogenase / 3a,7a,12a-trihydroxy-5b-cholest-24-enoyl-CoA hydratase / enoyl-CoA hydratase 2: HSD17B4.
7) (24R,25R)-3alpha,7alpha,24-Trihydroxy-5beta-cholestanoyl-CoA => 3alpha,7alpha-Dihydroxy-5beta-24-oxocholestanoyl-CoA. (24R,25R)-3alpha,7alpha,24-Trihydroxy-5beta-cholestanoyl-CoA + NAD+ <=> 3alpha,7alpha-Dihydroxy-5beta-24-oxocholestanoyl-CoA + NADH + H+ (R04810, EC 1.1.1.-). Catalysed by (3R)-3-hydroxyacyl-CoA dehydrogenase / 3a,7a,12a-trihydroxy-5b-cholest-24-enoyl-CoA hydratase / enoyl-CoA hydratase 2: HSD17B4.
8) 3alpha,7alpha-Dihydroxy-5beta-24-oxocholestanoyl-CoA => Chenodeoxycholoyl-CoA. Propanoyl-CoA + Chenodeoxycholoyl-CoA <=> CoA + 3alpha,7alpha-Dihydroxy-5beta-24-oxocholestanoyl-CoA (R04811, EC 2.3.1.176). Catalysed by sterol carrier protein 2: SCP2.

Conjugated bile acid biosynthesis, cholate => taurocholate/glycocholate (module M00106, complete in this genome)
1) Cholic acid => Choloyl-CoA. ATP + Cholic acid + CoA <=> AMP + Diphosphate + Choloyl-CoA (R02794, EC 6.2.1.7). Catalysed by solute carrier family 27 (fatty acid transporter), member 5: SLC27A5 (122420603).
2) Choloyl-CoA => Taurocholate. Choloyl-CoA + Taurine <=> CoA + Taurocholate (R03720, EC 2.3.1.65). Catalysed by bile acid-CoA:amino acid N-acyltransferase: 122431993.
3) From the product of step 1: Choloyl-CoA => Glycocholate. Choloyl-CoA + Glycine <=> CoA + Glycocholate (R03718, EC 2.3.1.65). Catalysed by bile acid-CoA:amino acid N-acyltransferase: 122431993.

Bile acid biosynthesis, cholesterol => cholate/chenodeoxycholate (module M00104, partly present)
1) Cholesterol => 7alpha-Hydroxycholesterol. Cholesterol + Oxygen + [Reduced NADPH---hemoprotein reductase] <=> 7alpha-Hydroxycholesterol + [Oxidized NADPH---hemoprotein reductase] + H2O (R01463, EC 1.14.14.23). Catalysed by cholesterol 7alpha-monooxygenase: 122451515.
2) 7alpha-Hydroxycholesterol => 7alpha-Hydroxycholest-4-en-3-one. 7alpha-Hydroxycholesterol + NAD+ <=> 7alpha-Hydroxycholest-4-en-3-one + NADH + H+ (R04263, EC 1.1.1.181). Catalysed by cholest-5-ene-3beta,7alpha-diol 3beta-dehydrogenase: HSD3B7 (122432973).
3) 7alpha-Hydroxycholest-4-en-3-one => 4-Cholesten-7alpha,12alpha-diol-3-one. 7alpha-Hydroxycholest-4-en-3-one + [Reduced NADPH---hemoprotein reductase] + Oxygen <=> 4-Cholesten-7alpha,12alpha-diol-3-one + [Oxidized NADPH---hemoprotein reductase] + H2O (R04826, EC 1.14.14.139). Catalysed by sterol 12-alpha-hydroxylase: 122425003.
4) 4-Cholesten-7alpha,12alpha-diol-3-one => 7alpha,12alpha-Dihydroxy-5beta-cholestan-3-one. 7alpha,12alpha-Dihydroxy-5beta-cholestan-3-one + NADP+ <=> 4-Cholesten-7alpha,12alpha-diol-3-one + NADPH + H+ (R04823, EC 1.3.1.3). Catalysed by 3-oxo-5-beta-steroid 4-dehydrogenase: AKR1D1 (122438694).
5) 7alpha,12alpha-Dihydroxy-5beta-cholestan-3-one => 3alpha,7alpha,12alpha-Trihydroxy-5beta-cholestane. Reaction R04824 or R04825. No gene is listed for this step.
6) 3alpha,7alpha,12alpha-Trihydroxy-5beta-cholestane => 3alpha,7alpha,12alpha,26-Tetrahydroxy-5beta-cholestane. 3alpha,7alpha,12alpha-Trihydroxy-5beta-cholestane + Oxygen + 2 H+ + 2 Reduced adrenal ferredoxin <=> 3alpha,7alpha,12alpha,26-Tetrahydroxy-5beta-cholestane + H2O + 2 Oxidized adrenal ferredoxin (R04807, EC 1.14.15.15). Catalysed by cholestanetriol 26-monooxygenase: 122426554.
7) 3alpha,7alpha,12alpha,26-Tetrahydroxy-5beta-cholestane <=> 3alpha,7alpha,12alpha-Trihydroxy-5beta-cholestan-26-al (R08759, EC 1.14.15.15). Catalysed by cholestanetriol 26-monooxygenase: 122426554.
8) 3alpha,7alpha,12alpha-Trihydroxy-5beta-cholestan-26-al => 3alpha,7alpha,12alpha-Trihydroxy-5beta-cholestanoate. 3alpha,7alpha,12alpha-Trihydroxy-5beta-cholestan-26-al + Oxygen + 2 H+ + 2 Reduced adrenal ferredoxin <=> 3alpha,7alpha,12alpha-Trihydroxy-5beta-cholestanoate + H2O + 2 Oxidized adrenal ferredoxin (R08761, EC 1.14.15.15). Catalysed by cholestanetriol 26-monooxygenase: 122426554.
9) 3alpha,7alpha,12alpha-Trihydroxy-5beta-cholestanoate => (25R)-3alpha,7alpha,12alpha-Trihydroxy-5beta-cholestan-26-oyl-CoA. 3alpha,7alpha,12alpha-Trihydroxy-5beta-cholestanoate + ATP + CoA <=> (25R)-3alpha,7alpha,12alpha-Trihydroxy-5beta-cholestan-26-oyl-CoA + AMP + Diphosphate (R08733, EC 6.2.1.7). Catalysed by solute carrier family 27 (fatty acid transporter), member 5: SLC27A5.
10) (25R)-3alpha,7alpha,12alpha-Trihydroxy-5beta-cholestan-26-oyl-CoA <=> (25S)-3alpha,7alpha,12alpha-Trihydroxy-5beta-cholestan-26-oyl-CoA (R08734, EC 5.1.99.4). Catalysed by alpha-methylacyl-CoA racemase: AMACR (122454450).
11) (25S)-3alpha,7alpha,12alpha-Trihydroxy-5beta-cholestan-26-oyl-CoA => (24E)-3alpha,7alpha,12alpha-Trihydroxy-5beta-cholest-24-enoyl-CoA. Reaction R08735 (ACOX2), as in step 1 of module M00862.
12) (24E)-3alpha,7alpha,12alpha-Trihydroxy-5beta-cholest-24-enoyl-CoA => (24R,25R)-3alpha,7alpha,12alpha,24-Tetrahydroxy-5beta-cholestanoyl-CoA. Reaction R04813 (HSD17B4), as in step 2 of module M00862.
13) (24R,25R)-3alpha,7alpha,12alpha,24-Tetrahydroxy-5beta-cholestanoyl-CoA => 3alpha,7alpha,12alpha-Trihydroxy-5beta-24-oxocholestanoyl-CoA. Reaction R04812 (HSD17B4), as in step 3 of module M00862.
14) 3alpha,7alpha,12alpha-Trihydroxy-5beta-24-oxocholestanoyl-CoA => Choloyl-CoA. Reaction R03719 (SCP2), as in step 4 of module M00862.
15) Choloyl-CoA => Cholic acid. Choloyl-CoA + H2O <=> Cholic acid + CoA (R07296, EC 3.1.2.27). Catalysed by bile acid-CoA:amino acid N-acyltransferase: 122431993; acyl-CoA thioesterase 8: ACOT8 (122448646).
16) From the product of step 2: 7alpha-Hydroxycholest-4-en-3-one => 7alpha-Hydroxy-5beta-cholestan-3-one. 7alpha-Hydroxy-5beta-cholestan-3-one + NADP+ <=> 7alpha-Hydroxycholest-4-en-3-one + NADPH + H+ (R04817, EC 1.3.1.3). Catalysed by 3-oxo-5-beta-steroid 4-dehydrogenase: AKR1D1.
17) 7alpha-Hydroxy-5beta-cholestan-3-one => 3alpha,7alpha-Dihydroxy-5beta-cholestane. Reaction R04818 or R04819. No gene is listed for this step.
18) 3alpha,7alpha-Dihydroxy-5beta-cholestane => 3alpha,7alpha,26-Trihydroxy-5beta-cholestane. 3alpha,7alpha-Dihydroxy-5beta-cholestane + Oxygen + 2 H+ + 2 Reduced adrenal ferredoxin <=> 3alpha,7alpha,26-Trihydroxy-5beta-cholestane + H2O + 2 Oxidized adrenal ferredoxin (R04806, EC 1.14.15.15). Catalysed by cholestanetriol 26-monooxygenase: 122426554.
19) 3alpha,7alpha,26-Trihydroxy-5beta-cholestane <=> 3alpha,7alpha-Dihydroxy-5beta-cholestan-26-al (R08758, EC 1.14.15.15). Catalysed by cholestanetriol 26-monooxygenase: 122426554.
20) 3alpha,7alpha-Dihydroxy-5beta-cholestan-26-al => 3alpha,7alpha-Dihydroxy-5beta-cholestanate. 3alpha,7alpha-Dihydroxy-5beta-cholestan-26-al + Oxygen + 2 H+ + 2 Reduced adrenal ferredoxin <=> 3alpha,7alpha-Dihydroxy-5beta-cholestanate + H2O + 2 Oxidized adrenal ferredoxin (R08760, EC 1.14.15.15). Catalysed by cholestanetriol 26-monooxygenase: 122426554.
21) 3alpha,7alpha-Dihydroxy-5beta-cholestanate => (25R)-3alpha,7alpha-Dihydroxy-5beta-cholestanoyl-CoA. 3alpha,7alpha-Dihydroxy-5beta-cholestanate + ATP + CoA <=> (25R)-3alpha,7alpha-Dihydroxy-5beta-cholestanoyl-CoA + AMP + Diphosphate (R08738, EC 6.2.1.7). Catalysed by solute carrier family 27 (fatty acid transporter), member 5: SLC27A5.
22) (25R)-3alpha,7alpha-Dihydroxy-5beta-cholestanoyl-CoA <=> (25S)-3alpha,7alpha-Dihydroxy-5beta-cholestanoyl-CoA (R08739, EC 5.1.99.4). Catalysed by alpha-methylacyl-CoA racemase: AMACR.
23) (25S)-3alpha,7alpha-Dihydroxy-5beta-cholestanoyl-CoA => (24E)-3alpha,7alpha-Dihydroxy-5beta-cholest-24-enoyl-CoA. Reaction R08740 (ACOX2), as in step 5 of module M00862.
24) (24E)-3alpha,7alpha-Dihydroxy-5beta-cholest-24-enoyl-CoA => (24R,25R)-3alpha,7alpha,24-Trihydroxy-5beta-cholestanoyl-CoA. Reaction R04809 (HSD17B4), as in step 6 of module M00862.
25) (24R,25R)-3alpha,7alpha,24-Trihydroxy-5beta-cholestanoyl-CoA => 3alpha,7alpha-Dihydroxy-5beta-24-oxocholestanoyl-CoA. Reaction R04810 (HSD17B4), as in step 7 of module M00862.
26) 3alpha,7alpha-Dihydroxy-5beta-24-oxocholestanoyl-CoA => Chenodeoxycholoyl-CoA. Reaction R04811 (SCP2), as in step 8 of module M00862.
27) Chenodeoxycholoyl-CoA => Chenodeoxycholate. Chenodeoxycholate + CoA <=> Chenodeoxycholoyl-CoA + H2O (R03974, EC 3.1.2.27). Catalysed by bile acid-CoA:amino acid N-acyltransferase: 122431993; acyl-CoA thioesterase 8: ACOT8.

Further reactions
* Cholesterol => Cerebrosterol. Cholesterol + [Reduced NADPH---hemoprotein reductase] + Oxygen <=> Cerebrosterol + [Oxidized NADPH---hemoprotein reductase] + H2O (R07207, EC 1.14.14.25). Catalysed by cholesterol 24-hydroxylase: 122419692.
* Cerebrosterol => (24S)-Cholest-5-ene-3beta,7alpha,24-triol. Cerebrosterol + [Reduced NADPH---hemoprotein reductase] + Oxygen <=> (24S)-Cholest-5-ene-3beta,7alpha,24-triol + [Oxidized NADPH---hemoprotein reductase] + H2O (R07208, EC 1.14.14.26). Catalysed by 24-hydroxycholesterol 7alpha-hydroxylase: 122429346.
* (24S)-Cholest-5-ene-3beta,7alpha,24-triol => 7alpha,24-Dihydroxy-4-cholesten-3-one. (24S)-Cholest-5-ene-3beta,7alpha,24-triol + NAD+ <=> 7alpha,24-Dihydroxy-4-cholesten-3-one + NADH + H+ (R08721, EC 1.1.1.181). Catalysed by cholest-5-ene-3beta,7alpha-diol 3beta-dehydrogenase: HSD3B7.
* Cholesterol => 25-Hydroxycholesterol. Cholesterol + Reduced acceptor + Oxygen <=> 25-Hydroxycholesterol + Acceptor + H2O (R07218, EC 1.14.99.38). Catalysed by cholesterol 25-hydroxylase: CH25H (122446177).
* 25-Hydroxycholesterol => Cholest-5-ene-3beta,7alpha,25-triol. 25-Hydroxycholesterol + [Reduced NADPH---hemoprotein reductase] + Oxygen <=> Cholest-5-ene-3beta,7alpha,25-triol + [Oxidized NADPH---hemoprotein reductase] + H2O (R07209, EC 1.14.14.29). Catalysed by 25/26-hydroxycholesterol 7alpha-hydroxylase: 122450803.
* Cholest-5-ene-3beta,7alpha,25-triol => 7alpha,25-Dihydroxy-4-cholesten-3-one. Cholest-5-ene-3beta,7alpha,25-triol + NAD+ <=> 7alpha,25-Dihydroxy-4-cholesten-3-one + NADH + H+ (R08723, EC 1.1.1.181). Catalysed by cholest-5-ene-3beta,7alpha-diol 3beta-dehydrogenase: HSD3B7.
* Cholesterol => Cholest-5-ene-3beta,26-diol. Cholesterol + Oxygen + 2 H+ + 2 Reduced adrenal ferredoxin <=> Cholest-5-ene-3beta,26-diol + H2O + 2 Oxidized adrenal ferredoxin (R08505, EC 1.14.15.15). Catalysed by cholestanetriol 26-monooxygenase: 122426554.
* Cholest-5-ene-3beta,26-diol => 7alpha,27-Dihydroxycholesterol. Cholest-5-ene-3beta,26-diol + [Reduced NADPH---hemoprotein reductase] + Oxygen <=> 7alpha,27-Dihydroxycholesterol + [Oxidized NADPH---hemoprotein reductase] + H2O (R07372, EC 1.14.14.23, 1.14.14.29). Catalysed by cholesterol 7alpha-monooxygenase: 122451515; 25/26-hydroxycholesterol 7alpha-hydroxylase: 122450803.
* 7alpha,27-Dihydroxycholesterol => 7alpha,26-Dihydroxy-4-cholesten-3-one. 7alpha,27-Dihydroxycholesterol + NAD+ <=> 7alpha,26-Dihydroxy-4-cholesten-3-one + NADH + H+ (R08724, EC 1.1.1.181). Catalysed by cholest-5-ene-3beta,7alpha-diol 3beta-dehydrogenase: HSD3B7.
* 3beta-Hydroxy-5-cholestenoate => 3beta,7alpha-Dihydroxy-5-cholestenoate. 3beta-Hydroxy-5-cholestenoate + Oxygen + NADPH + H+ <=> 3beta,7alpha-Dihydroxy-5-cholestenoate + NADP+ + H2O (R08727, EC 1.14.14.29). Catalysed by 25/26-hydroxycholesterol 7alpha-hydroxylase: 122450803.
* 3beta,7alpha-Dihydroxy-5-cholestenoate => 7alpha-Hydroxy-3-oxo-4-cholestenoate. 3beta,7alpha-Dihydroxy-5-cholestenoate + NAD+ <=> 7alpha-Hydroxy-3-oxo-4-cholestenoate + NADH + H+ (R08728, EC 1.1.1.181). Catalysed by cholest-5-ene-3beta,7alpha-diol 3beta-dehydrogenase: HSD3B7.
* 3alpha,7alpha-Dihydroxy-5beta-cholestane => 3alpha,7alpha,12alpha-Trihydroxy-5beta-cholestane. 3alpha,7alpha-Dihydroxy-5beta-cholestane + [Reduced NADPH---hemoprotein reductase] + Oxygen <=> 3alpha,7alpha,12alpha-Trihydroxy-5beta-cholestane + [Oxidized NADPH---hemoprotein reductase] + H2O (R07204, EC 1.14.14.139). Catalysed by sterol 12-alpha-hydroxylase: 122425003.
* Glycine + Chenodeoxycholoyl-CoA => Glycochenodeoxycholate. Chenodeoxycholoyl-CoA + Glycine <=> Glycochenodeoxycholate + CoA (R08744, EC 2.3.1.65). Catalysed by bile acid-CoA:amino acid N-acyltransferase: 122431993.
* Chenodeoxycholate => Chenodeoxycholoyl-CoA. Chenodeoxycholoyl-CoA + AMP + Diphosphate <=> Chenodeoxycholate + CoA + ATP (R08743, EC 6.2.1.7). Catalysed by solute carrier family 27 (fatty acid transporter), member 5: SLC27A5.
* Taurine + Chenodeoxycholoyl-CoA => Taurochenodeoxycholate. Chenodeoxycholoyl-CoA + Taurine <=> Taurochenodeoxycholate + CoA (R08745, EC 2.3.1.65). Catalysed by bile acid-CoA:amino acid N-acyltransferase: 122431993.

Modules complete in this genome
* Conjugated bile acid biosynthesis, cholate => taurocholate/glycocholate (M00106)
* beta-Oxidation, peroxisome, tri/dihydroxycholestanoyl-CoA => choloyl/chenodeoxycholoyl-CoA (M00862)
